Carnitine biosynthesis in Arthrobotrys flagrans

Class: Amine and polyamine biosynthesis. Proteins placed by automatic annotation (unreviewed entries).

Member: trimethyllysine dioxygenase (EC 1.14.11.8). Genes: DFL_002506 (A0A437ABU7)
  N(6),N(6),N(6)-trimethyl-L-lysine + 2-oxoglutarate + O2 = (3S)-3-hydroxy-N(6),N(6),N(6)-trimethyl-L-lysine + succinate + CO2 [RHEA:14181]
